Organism: Roseospira navarrensis. Proteins placed by automatic annotation (unreviewed entries).

Sub-pathway: UDP-N-acetyl-alpha-D-glucosamine from N-acetyl-alpha-D-glucosamine 1-phosphate
Step 1 of 1: UDP-N-acetylglucosamine diphosphorylase (EC 2.7.7.23); glucosamine-1-phosphate N-acetyltransferase (EC 2.3.1.157). Genes: glmU (GHC57_01280, A0A7X1ZAU7)
  N-acetyl-alpha-D-glucosamine 1-phosphate + UTP + H(+) = UDP-N-acetyl-alpha-D-glucosamine + diphosphate [RHEA:13509]
  alpha-D-glucosamine 1-phosphate + acetyl-CoA = N-acetyl-alpha-D-glucosamine 1-phosphate + CoA + H(+) [RHEA:13725]

Pathway: UDP-N-acetyl-alpha-D-glucosamine biosynthesis (nucleotide-sugar biosynthesis) in Roseospira navarrensis.
